# Photosynthesis > photorespiration > aminotransferase activities > serine-glyoxylate transaminase

Organism: Malus domestica
Source: MapMan bin assignment (PLAZA 5.0)

Genes assigned to this bin (2):
- MD03G1168700
- MD11G1194500

Identifier: 1.3.3.2
Parent bin: Photosynthesis > photorespiration > aminotransferase activities
